One subsystem of EMBL GEMs Tepidimicrobium xylanilyticum DSM 23310, a genome-scale metabolic model of Tepidimicrobium xylanilyticum DSM 23310: 9 reactions and 10 genes.
The model file names no subsystems; reactions are grouped by the subsystem or pathway that their identifiers have in BiGG, VMH, KEGG or MetaCyc, so a group may be only a fragment of its pathway.

1. Alanine glyoxylate aminotransferase  irreversible, EC 2.6.1.44
   L-Alanine + Glyoxylate <-> Glycine + Pyruvate  (cytosol)
   Genes: WP_093753218.1

2. Glycine hydroxymethyltransferase, reversible, EC 2.1.2.1
   L-Serine + 5,6,7,8-Tetrahydrofolate <-> Glycine + H2O + 5,10-Methylenetetrahydrofolate  (cytosol)
   Genes: WP_093752781.1

3. Glycine C-acetyltransferase, EC 2.3.1.37
   Acetyl-CoA + Glycine <-> L-2-Amino-3-oxobutanoate + Coenzyme A  (cytosol)
   Genes: WP_093753134.1

4. Phosphoglycerate dehydrogenase, EC 1.1.1.95
   3-Phospho-D-glycerate + Nicotinamide adenine dinucleotide -> 3-Phosphohydroxypyruvate + H+ + Nicotinamide adenine dinucleotide - reduced  (cytosol)
   Genes: WP_093752335.1 or WP_093752347.1

5. Phosphoserine transaminase, EC 2.6.1.52
   3-Phosphohydroxypyruvate + L-Glutamate -> 2-Oxoglutarate + O-Phospho-L-serine  (cytosol)

6. Phosphoserine phosphatase (L-serine), EC 3.1.3.3
   H2O + O-Phospho-L-serine -> Phosphate + L-Serine  (cytosol)
   Genes: WP_093752893.1

7. L-serine deaminase, EC 4.3.1.19
   L-Serine -> Ammonium + Pyruvate  (cytosol)
   Genes: WP_093750871.1 or (WP_093753272.1 and WP_093753274.1)

8. D-serine deaminase, EC 4.3.1.18
   D-Serine -> Ammonium + Pyruvate  (cytosol)

9. L-threonine dehydrogenase, EC 1.1.1.103
   Nicotinamide adenine dinucleotide + L-Threonine -> L-2-Amino-3-oxobutanoate + H+ + Nicotinamide adenine dinucleotide - reduced  (cytosol)
   Genes: WP_093751749.1

Genes: WP_093753218.1, WP_093752781.1, WP_093753134.1, WP_093752335.1, WP_093752347.1, WP_093752893.1, WP_093750871.1, WP_093753272.1, WP_093753274.1, WP_093751749.1

Subsystem: Glycine and Serine Metabolism